Drought escape (DE) via ABA-independent pathway

Organism: Aegilops tauschii
Source: Plant Reactome R-ATA-9928946

Inferred computationally, by protein orthology, from the curated rice pathway; names of forms and residue numbers follow that pathway's proteins.

Part of: Mild drought

Steps (the source gives no order; links and order are inferred where one step's product is used by another):

Reaction 1: Expression of ELF3 (ABA-independent)
Outputs: LOC109776843
Takes place in: nucleoplasm
Leads to: step 2

Reaction 2: Expression of PRR37 (ABA-independent)
Outputs: AET2Gv20151400
Takes place in: nucleoplasm
Negative regulators: Mild drought [cytosol] | LOC109776843

Reaction 3: Expression of MADS50 (ABA-independent)
Outputs: LOC109746507
Takes place in: nucleoplasm

Reaction 4: Expression of OsGI (ABA-independent)
Outputs: AET3Gv20255500
Takes place in: nucleoplasm
Activated by: Mild drought [cytosol]

Reaction 5: Expression of florigens (ABA-independent)
Outputs: LOC109785977
Takes place in: nucleoplasm

Participating genes (5): AET2Gv20151400, AET3Gv20255500, LOC109746507, LOC109776843, LOC109785977